# Polyketide sugar unit biosynthesis - Nonomuraea gerenzanensis
KEGG pathway ngn00523
Organism: Nonomuraea gerenzanensis (Prokaryotes > Bacteria > Actinomycetota > Nonomuraea)
Genes are placed on KEGG's reference pathway by orthology. The organism may not use every step.
Only part of this genome's gene assignments is listed here.
Class: Metabolism > Metabolism of terpenoids and polyketides

dTDP-L-Rha biosynthesis, Glc-1P => dTDP-L-Rha (module M00793, complete in this genome):
1) D-Glucose 1-phosphate => dTDP-glucose. dTTP + D-Glucose 1-phosphate <=> Diphosphate + dTDP-glucose (R02328, EC 2.7.7.24). Catalysed by glucose-1-phosphate thymidylyltransferase: LCN96_02530.
2) dTDP-glucose => dTDP-4-oxo-6-deoxy-D-glucose. Reaction R06513.
3) dTDP-4-oxo-6-deoxy-D-glucose <=> dTDP-4-dehydro-beta-L-rhamnose (R06514, EC 5.1.3.13). Catalysed by dTDP-4-dehydrorhamnose 3,5-epimerase: LCN96_02545.
4) dTDP-4-dehydro-beta-L-rhamnose => dTDP-L-rhamnose. Reaction R02777.

Further reactions:
dTDP-4-amino-2,4-dideoxy-beta-L-xylose => dTDP-4-methylamino-2,4-dideoxy-beta-L-xylose. S-Adenosyl-L-methionine + dTDP-4-amino-2,4-dideoxy-beta-L-xylose <=> S-Adenosyl-L-homocysteine + dTDP-4-methylamino-2,4-dideoxy-beta-L-xylose (R11476, EC 2.1.1.-). Catalysed by dTDP-4-amino-2,4-dideoxy-beta-L-xylose N-methyltransferase: LCN96_24350.

Modules complete in this genome:
dTDP-L-Rha biosynthesis, Glc-1P => dTDP-L-Rha (M00793)
